Organism: Acer truncatum
Source: MapMan bin assignment (PLAZA 5.0)

Component COI (1):
Atru.chr12.244

Component JAZ (1):
Atru.chr1.4071

MapMan bin: Phytohormone action > jasmonic acid > perception and signal transduction > receptor complex
Identifier: 11.7.2.1
Parent bin: Phytohormone action > jasmonic acid > perception and signal transduction
Child terms with annotated genes: Phytohormone action > jasmonic acid > perception and signal transduction > receptor complex > component COI (1); Phytohormone action > jasmonic acid > perception and signal transduction > receptor complex > component JAZ (1)
